Glyoxylate cycle in Amycolatopsis vastitatis

Class: Carbohydrate metabolism. Proteins placed by automatic annotation (unreviewed entries).

Sub-pathway: (S)-malate from isocitrate
Step 2 of 2: malate synthase (EC 2.3.3.9). Genes: aceB (CF165_48865, A0A229SK00), CF165_28650 (A0A229SYZ7)
  glyoxylate + acetyl-CoA + H2O = (S)-malate + CoA + H(+) [RHEA:18181]
